Terpenoid backbone biosynthesis in Vibrio campbellii ATCC BAA 1116
Subsystem of AGORA2 Vibrio campbellii ATCC BAA 1116, a genome-scale metabolic model of Vibrio campbellii ATCC BAA 1116, version 2.01. It holds 18 reactions and 10 genes.

reaction | equation | compartment | EC | gene rule | PMID
DXPS: 1-deoxy-D-xylulose 5-phosphate synthase | Glyceraldehyde 3-phosphate + H+ + Pyruvate -> CO2 + 1-deoxy-D-xylulose 5-phosphate | cytosol | 4.1.3.37 | Vibrio_campbellii_ATCC_BAA_1116__.RAST.CDS.1506 | -
DXPRIr: 1-deoxy-D-xylulose reductoisomerase, reversible | 1-deoxy-D-xylulose 5-phosphate + H+ + NADPH <-> 2-C-methyl-D-erythritol 4-phosphate + NADP+ | cytosol | 1.1.1.267 | Vibrio_campbellii_ATCC_BAA_1116__.RAST.CDS.3019 | -
MEPCT: 2-C-methyl-D-erythritol 4-phosphate cytidylyltransferase | 2-C-methyl-D-erythritol 4-phosphate + CTP + H+ -> 4-(cytidine 5-diphospho)-2-C-methyl-D-erythritol + Diphosphate | cytosol | 2.7.7.60 | Vibrio_campbellii_ATCC_BAA_1116__.RAST.CDS.2745 | -
CDPMEK: 4-(cytidine 5-diphospho)-2-C-methyl-D-erythritol kinase | 4-(cytidine 5-diphospho)-2-C-methyl-D-erythritol + ATP -> 2-phospho-4-(cytidine 5-diphospho)-2-C-methyl-D-erythritol + ADP + H+ | cytosol | 2.7.1.148 | Vibrio_campbellii_ATCC_BAA_1116__.RAST.CDS.1444 | -
MECDPS: 2-C-methyl-D-erythritol 2,4-cyclodiphosphate synthase | 2-phospho-4-(cytidine 5-diphospho)-2-C-methyl-D-erythritol -> 2-C-methyl-D-erythritol 2,4-cyclodiphosphate + CMP | cytosol | 4.6.1.12 | Vibrio_campbellii_ATCC_BAA_1116__.RAST.CDS.2746 | -
MECDPDH2: 2C-methyl-D-erythritol 2,4 cyclodiphosphate dehydratase | 2-C-methyl-D-erythritol 2,4-cyclodiphosphate + NADH -> 1-hydroxy-2-methyl-2-(E)-butenyl 4-diphosphate + H2O + NAD+ | cytosol | 1.17.7.1 | Vibrio_campbellii_ATCC_BAA_1116__.RAST.CDS.1615 | -
DMPPS: 1-hydroxy-2-methyl-2-(E)-butenyl 4-diphosphate reductase (dmpp) | 1-hydroxy-2-methyl-2-(E)-butenyl 4-diphosphate + H+ + NADH -> Dimethylallyl diphosphate + H2O + NAD+ | cytosol | 1.17.1.2 | Vibrio_campbellii_ATCC_BAA_1116__.RAST.CDS.1692 | -
DMPPS2r: 4-hydroxy-3-methylbut-2-enyl diphosphate reductase (NADP), reversible | 1-hydroxy-2-methyl-2-(E)-butenyl 4-diphosphate + H+ + NADPH <-> Dimethylallyl diphosphate + H2O + NADP+ | cytosol | 1.17.1.2 | Vibrio_campbellii_ATCC_BAA_1116__.RAST.CDS.1692 | -
IPDPS: 1-hydroxy-2-methyl-2-(E)-butenyl 4-diphosphate reductase (ipdp) | 1-hydroxy-2-methyl-2-(E)-butenyl 4-diphosphate + H+ + NADH -> H2O + Isopentenyl diphosphate + NAD+ | cytosol | 1.17.1.2 | Vibrio_campbellii_ATCC_BAA_1116__.RAST.CDS.1692 | -
GGTT: geranylgeranyltranstransferase | 2-trans,6-trans,10-trans-geranylgeranyl diphosphate(3-) + Isopentenyl diphosphate -> all-trans-Pentaprenyl diphosphate + Diphosphate | cytosol | 2.5.1.81 | Vibrio_campbellii_ATCC_BAA_1116__.RAST.CDS.1869 | -
PPTT: trans-pentaprenyltranstransferase | Isopentenyl diphosphate + all-trans-Pentaprenyl diphosphate -> all-trans-Hexaprenyl diphosphate + Diphosphate | cytosol | 2.5.1.90 | Vibrio_campbellii_ATCC_BAA_1116__.RAST.CDS.1869 | -
HEXTT: trans-hexaprenyltranstransferase | all-trans-Hexaprenyl diphosphate + Isopentenyl diphosphate -> all-trans-Heptaprenyl diphosphate + Diphosphate | cytosol | 2.5.1.30 | Vibrio_campbellii_ATCC_BAA_1116__.RAST.CDS.1869 | -
HETT: all-trans-Heptaprenyltransferase | all-trans-Heptaprenyl diphosphate + Isopentenyl diphosphate -> all-trans-Octaprenyl diphosphate + Diphosphate | cytosol | 2.5.1.90 | Vibrio_campbellii_ATCC_BAA_1116__.RAST.CDS.1869 | -
IPDPS2: isopentenyl-diphosphateNAD(P)+ oxidoreductase | 1-hydroxy-2-methyl-2-(E)-butenyl 4-diphosphate + H+ + NADPH -> H2O + Isopentenyl diphosphate + NADP+ | cytosol | 1.17.1.2 | Vibrio_campbellii_ATCC_BAA_1116__.RAST.CDS.1692 | -
GGT: geranylgeranyltransferase | 2 2-trans,6-trans,10-trans-geranylgeranyl diphosphate(3-) <-> Prephytoene diphosphate + Diphosphate | cytosol | 2.5.1.32 | Vibrio_campbellii_ATCC_BAA_1116__.RAST.CDS.552 | -
PPHTDK: geranylgeranyltransferase | Prephytoene diphosphate <-> Phytoene + Diphosphate | cytosol | 2.5.1.32 | Vibrio_campbellii_ATCC_BAA_1116__.RAST.CDS.552 | -
PPHTDT: geranylgeranyltransferase | Prephytoene diphosphate <-> 15-cis-Phytoene + Diphosphate | cytosol | 2.5.1.32 | Vibrio_campbellii_ATCC_BAA_1116__.RAST.CDS.552 | -
SDPNPT: solanesyl-diphosphate:4-hydroxybenzoate nonaprenyltransferase | 4-hydroxybenzoate + all-trans-Nonaprenyl diphosphate; solanesyl diphosphate <-> Nonaprenyl-4-hydroxybenzoate + Diphosphate | cytosol | - | Vibrio_campbellii_ATCC_BAA_1116__.RAST.CDS.2350 | -

Genes: Vibrio_campbellii_ATCC_BAA_1116__.RAST.CDS.1444, Vibrio_campbellii_ATCC_BAA_1116__.RAST.CDS.1692, Vibrio_campbellii_ATCC_BAA_1116__.RAST.CDS.3019, Vibrio_campbellii_ATCC_BAA_1116__.RAST.CDS.1506, Vibrio_campbellii_ATCC_BAA_1116__.RAST.CDS.552, Vibrio_campbellii_ATCC_BAA_1116__.RAST.CDS.1869, Vibrio_campbellii_ATCC_BAA_1116__.RAST.CDS.1615, Vibrio_campbellii_ATCC_BAA_1116__.RAST.CDS.2746, Vibrio_campbellii_ATCC_BAA_1116__.RAST.CDS.2745, Vibrio_campbellii_ATCC_BAA_1116__.RAST.CDS.2350